# Protein modification > phosphorylation > TKL protein kinase superfamily

Organism: Punica granatum
Source: MapMan bin assignment (PLAZA 5.0)

Protein modification > phosphorylation > TKL protein kinase superfamily > protein kinase (LRR-I) (7):
- PGR004G1620
- PGR004G1726
- PGR031G1124
- PGR031G1960
- PGR042G0772
- PGR083G1059
- PGR102G2261

Protein modification > phosphorylation > TKL protein kinase superfamily > LRR-X protein kinase families (20):
PGR083G2659, PGR102G0708, PGR083G0673, PGR089G0006, PGR142G4432, PGR044G0811, PGR042G0627, PGR142G3188, PGR083G1088, PGR058G0004, PGR102G2378, PGR119G2224, PGR031G3536, PGR044G0343, PGR044G0195, PGR119G1861, PGR083G1374, PGR083G2473, PGR044G2326, PGR004G2819

Protein modification > phosphorylation > TKL protein kinase superfamily > protein kinase (LRR-XI) (28):
PGR004G0160, PGR004G0705, PGR031G0445, PGR031G2221, PGR031G2532, PGR031G3078, PGR042G0412, PGR042G0454, PGR042G1537, PGR042G1539, PGR042G2807, PGR042G3228, PGR042G3981, PGR044G0540, PGR044G2164, PGR083G0098, PGR083G0187, PGR083G1018, PGR083G2685, PGR102G0737, PGR102G1317, PGR142G0310, PGR142G0447, PGR142G1325, PGR142G1963,
PGR142G3073, PGR142G3493, PGR142G4398

Protein modification > phosphorylation > TKL protein kinase superfamily > protein kinase (LRR-XII) (37):
PGR004G0081, PGR004G0116, PGR004G0719, PGR004G1116, PGR004G1441, PGR004G1772, PGR004G1831, PGR004G1854, PGR004G1980, PGR031G1420, PGR042G0382, PGR042G0691, PGR042G1524, PGR042G1630, PGR042G1661, PGR042G1887, PGR042G2071, PGR042G2495, PGR042G2657, PGR042G2714, PGR042G3291, PGR042G3365, PGR044G1794, PGR044G1901, PGR044G2615,
PGR083G2826, PGR102G1355, PGR102G2064, PGR102G2774, PGR102G3107, PGR119G0059, PGR119G0974, PGR142G0480, PGR142G0818, PGR142G1946, PGR142G2961, PGR142G3018

Protein modification > phosphorylation > TKL protein kinase superfamily > LRR-XIII protein kinase families (6):
- PGR142G3198
- PGR083G0396
- PGR083G1599
- PGR142G1512
- PGR031G0154
- PGR083G1260

Protein modification > phosphorylation > TKL protein kinase superfamily > protein kinase (LRR-XIV) (2):
PGR031G3207, PGR142G3552

Protein modification > phosphorylation > TKL protein kinase superfamily > protein kinase (LRR-XV) (5):
- PGR142G3059
- PGR142G0375
- PGR044G1126
- PGR004G1325
- PGR042G1811

Protein modification > phosphorylation > TKL protein kinase superfamily > protein kinase (CrlRLK1) (22):
- PGR004G2130
- PGR042G3403
- PGR031G0322
- PGR083G1988
- PGR031G1875
- PGR042G2274
- PGR031G2338
- PGR119G2112
- PGR142G1062
- PGR042G3400
- PGR102G0031
- PGR042G3380
- PGR042G1995
- PGR031G3210
- PGR004G1070
- PGR102G1780
- PGR004G2412
- PGR042G1370
- PGR044G0057
- PGR102G1270
- PGR119G2284
- PGR031G3496

Protein modification > phosphorylation > TKL protein kinase superfamily > protein kinase (DUF26) (17):
PGR004G2611, PGR042G0285, PGR042G0517, PGR042G0966, PGR042G1349, PGR042G1638, PGR042G1780, PGR042G2050, PGR042G2931, PGR042G3032, PGR042G3538, PGR042G3855, PGR083G0100, PGR102G0146, PGR102G2074, PGR119G0846, PGR119G2556

Protein modification > phosphorylation > TKL protein kinase superfamily > protein kinase (Extensin) (6):
- PGR102G2957
- PGR044G1456
- PGR142G2175
- PGR031G1268
- PGR102G1065
- PGR044G1336

Protein modification > phosphorylation > TKL protein kinase superfamily > protein kinase (L-lectin) (24):
PGR004G0265, PGR042G2267, PGR031G2357, PGR083G0072, PGR044G2503, PGR083G0263, PGR004G0810, PGR042G2082, PGR004G1340, PGR142G1525, PGR102G0664, PGR004G0628, PGR055G0003, PGR004G1306, PGR031G0363, PGR031G2698, PGR004G1894, PGR031G2770, PGR004G2086, PGR119G0084, PGR031G0262, PGR142G3276, PGR004G2084, PGR042G0586

Protein modification > phosphorylation > TKL protein kinase superfamily > protein kinase (LRR-II) (15):
PGR042G0386 PGR042G3913 PGR102G0805 PGR102G2766 PGR102G1150 PGR119G0433 PGR042G0699 PGR102G0957 PGR119G1716 PGR102G2682 PGR004G1817 PGR142G2837 PGR102G0261 PGR042G2731 PGR102G3007

Protein modification > phosphorylation > TKL protein kinase superfamily > protein kinase (LRK10-1-like) (5):
- PGR004G2255
- PGR042G3560
- PGR083G0967
- PGR102G0158
- PGR119G1741

Protein modification > phosphorylation > TKL protein kinase superfamily > protein kinase (LysM) (12):
PGR004G2440, PGR031G0284, PGR031G3339, PGR042G2978, PGR044G1856, PGR083G2446, PGR102G0100, PGR102G0756, PGR102G3202, PGR119G1031, PGR142G1467, PGR142G2320

Protein modification > phosphorylation > TKL protein kinase superfamily > protein kinase (PERK) (12):
PGR004G0755 PGR042G0831 PGR044G2278 PGR102G0221 PGR102G0564 PGR102G1360 PGR102G1509 PGR102G2852 PGR102G3158 PGR119G0766 PGR142G1443 PGR142G3170

Protein modification > phosphorylation > TKL protein kinase superfamily > protein kinase (RKF3) (4):
PGR031G3260, PGR044G0253, PGR119G0564, PGR142G2899

Protein modification > phosphorylation > TKL protein kinase superfamily > G-Lectin protein kinase families (63):
PGR083G2237, PGR004G0243, PGR004G1643, PGR042G0775, PGR004G2551, PGR042G1565, PGR004G2650, PGR107G0003, PGR142G1058, PGR142G0140, PGR102G1244, PGR004G2088, PGR142G0413, PGR044G0792, PGR031G3467, PGR004G2662, PGR142G2626, PGR042G1332, PGR042G3083, PGR142G0181, PGR004G1390, PGR042G0040, PGR042G2608, PGR004G0718, PGR031G2336,
PGR083G0758, PGR004G1994, PGR142G0177, PGR004G2897, PGR031G2867, PGR102G3217, PGR004G0229, PGR042G0291, PGR031G2026, PGR042G1942, PGR142G1736, PGR142G0667, PGR004G1600, PGR042G3190, PGR004G0589, PGR042G3177, PGR004G2601, PGR042G3797, PGR004G0069, PGR004G2345, PGR031G2755, PGR042G1898, PGR031G3183, PGR042G0301, PGR042G0351,
PGR142G0972, PGR042G2313, PGR031G0511, PGR102G3256, PGR004G1799, PGR083G2857, PGR044G0940, PGR102G3316, PGR142G3627, PGR004G0496, PGR107G0002, PGR042G0522, PGR042G0535

Protein modification > phosphorylation > TKL protein kinase superfamily > protein kinase (WAK/WAKL) (24):
PGR031G0284, PGR031G0708, PGR031G1672, PGR031G2930, PGR042G1095, PGR042G1176, PGR042G1765, PGR044G0182, PGR044G0826, PGR044G2599, PGR044G2642, PGR083G1827, PGR102G0706, PGR119G2128, PGR142G0515, PGR142G1856, PGR142G2114, PGR142G2539, PGR142G2598, PGR142G2603, PGR142G2684, PGR142G3253, PGR142G3695, PGR142G4406

Protein modification > phosphorylation > TKL protein kinase superfamily > protein kinase (Crinkly-like) (5):
PGR004G1874 PGR142G1494 PGR102G2382 PGR119G1545 PGR083G2844

Protein modification > phosphorylation > TKL protein kinase superfamily > protein kinase (C-Lectin) (1):
- PGR042G0251

Protein modification > phosphorylation > TKL protein kinase superfamily > URK kinase families (5):
- PGR142G3786
- PGR102G0333
- PGR031G2465
- PGR042G1071
- PGR119G0660

Protein modification > phosphorylation > TKL protein kinase superfamily > protein kinase (LRR-III) (37):
PGR083G0623, PGR044G1327, PGR042G2518, PGR044G2209, PGR044G1225, PGR004G1171, PGR044G0731, PGR083G2428, PGR119G1375, PGR083G2437, PGR004G2304, PGR119G1853, PGR042G1738, PGR044G1513, PGR102G0285, PGR044G2134, PGR083G0442, PGR042G0034, PGR102G1814, PGR042G2641, PGR119G1079, PGR142G1887, PGR102G2173, PGR142G0546, PGR004G1307,
PGR142G2280, PGR031G0702, PGR042G3051, PGR142G0286, PGR004G2866, PGR042G1450, PGR119G0163, PGR083G2898, PGR004G1442, PGR031G3528, PGR031G2674, PGR142G1529

Protein modification > phosphorylation > TKL protein kinase superfamily > protein kinase (MAP3K-RAF) (42):
PGR102G1758 PGR031G1124 PGR142G3189 PGR004G0007 PGR083G1985 PGR142G0488 PGR142G1120 PGR142G3015 PGR083G2870 PGR031G0183 PGR042G2622 PGR142G0050 PGR142G0521 PGR142G3295 PGR044G1863 PGR083G0319 PGR044G1559 PGR042G0127 PGR044G2373 PGR004G2904 PGR031G1197 PGR129G0014 PGR083G2257 PGR004G0756 PGR083G0007
PGR142G0220 PGR042G1736 PGR119G1751 PGR142G3857 PGR083G0292 PGR004G2218 PGR044G2249 PGR083G0953 PGR142G1875 PGR042G2827 PGR031G2064 PGR044G0937 PGR044G1224 PGR004G0253 PGR004G1327 PGR042G0773 PGR042G3653

Protein modification > phosphorylation > TKL protein kinase superfamily > MLK protein kinase families (5):
PGR031G0781, PGR031G1338, PGR031G2915, PGR044G1101, PGR142G0562

Protein modification > phosphorylation > TKL protein kinase superfamily > protein kinase (PERK-related) (3):
PGR102G3172 PGR083G1894 PGR031G1746

Protein modification > phosphorylation > TKL protein kinase superfamily > receptor-like protein kinase (RLCK-II) (1):
PGR031G2179

Protein modification > phosphorylation > TKL protein kinase superfamily > receptor-like protein kinase (RLCK-IV) (6):
- PGR119G2336
- PGR083G1447
- PGR102G2728
- PGR042G2282
- PGR091G0002
- PGR031G3431

Protein modification > phosphorylation > TKL protein kinase superfamily > receptor-like protein kinase (RLCK-V) (10):
PGR031G3589 PGR031G2506 PGR083G2141 PGR031G1401 PGR004G0196 PGR042G2938 PGR042G3179 PGR142G2413 PGR042G3647 PGR102G1087

Protein modification > phosphorylation > TKL protein kinase superfamily > receptor-like protein kinase (RLCK-VI) (11):
PGR004G1278 PGR004G2809 PGR031G0482 PGR031G0808 PGR042G0645 PGR044G1651 PGR102G2527 PGR119G1790 PGR119G2061 PGR142G0871 PGR142G2884

Protein modification > phosphorylation > TKL protein kinase superfamily > RLCK-VII receptor-like protein kinase families (48):
- PGR083G0238
- PGR119G2137
- PGR083G0645
- PGR004G1905
- PGR102G3140
- PGR119G1701
- PGR142G3993
- PGR031G3824
- PGR044G1142
- PGR102G2477
- PGR031G3575
- PGR044G0153
- PGR031G3400
- PGR044G1743
- PGR083G2786
- PGR102G0023
- PGR142G3210
- PGR004G1781
- PGR004G0804
- PGR102G1521
- PGR042G2268
- PGR102G2891
- PGR119G1334
- PGR004G2135
- PGR044G0545
- PGR119G1023
- PGR102G3291
- PGR142G0671
- PGR004G1434
- PGR142G1379
- PGR042G3694
- PGR083G1284
- PGR119G0387
- PGR142G2766
- PGR142G0768
- PGR119G0169
- PGR042G0695
- PGR102G0833
- PGR044G0944
- PGR044G2427
- PGR119G1699
- PGR119G0895
- PGR119G1651
- PGR004G1827
- PGR044G1220
- PGR044G1971
- PGR142G3709
- PGR102G2195

Protein modification > phosphorylation > TKL protein kinase superfamily > RLCK-VIII receptor-like protein kinase families (6):
- PGR031G2951
- PGR142G3447
- PGR083G0793
- PGR042G0692
- PGR042G3468
- PGR142G0588

Protein modification > phosphorylation > TKL protein kinase superfamily > RLCK-IX receptor-like protein kinase families (18):
- PGR031G0791
- PGR031G2166
- PGR031G2817
- PGR031G2955
- PGR031G3086
- PGR042G1205
- PGR042G1306
- PGR042G1701
- PGR042G2154
- PGR042G3204
- PGR044G1449
- PGR044G2201
- PGR102G0397
- PGR102G2140
- PGR119G0760
- PGR142G0319
- PGR142G0696
- PGR142G3124

Protein modification > phosphorylation > TKL protein kinase superfamily > protein kinase (LRR-IV) (3):
PGR044G2010 PGR042G3923 PGR042G0100

Protein modification > phosphorylation > TKL protein kinase superfamily > receptor-like protein kinase (RLCK-X) (2):
PGR044G1156 PGR102G0483

Protein modification > phosphorylation > TKL protein kinase superfamily > receptor-like protein kinase (RLCK-XI) (3):
PGR142G1763, PGR042G2386, PGR102G0063

Protein modification > phosphorylation > TKL protein kinase superfamily > receptor-like protein kinase (RLCK-XII) (9):
- PGR042G3092
- PGR031G1049
- PGR119G0278
- PGR042G1675
- PGR083G1468
- PGR031G0847
- PGR042G3270
- PGR031G1496
- PGR042G3485

Protein modification > phosphorylation > TKL protein kinase superfamily > receptor-like protein kinase (RLCK-XIII) (2):
PGR031G2007 PGR042G0816

Protein modification > phosphorylation > TKL protein kinase superfamily > receptor-like protein kinase (RLCK-XV) (3):
PGR031G0840, PGR042G1000, PGR102G0986

Protein modification > phosphorylation > TKL protein kinase superfamily > protein kinase (LRR-V) (6):
- PGR004G0535
- PGR004G1151
- PGR031G1943
- PGR042G1608
- PGR042G2286
- PGR102G1925

Protein modification > phosphorylation > TKL protein kinase superfamily > LRR-VI protein kinase families (8):
PGR031G3444, PGR042G1799, PGR044G0609, PGR102G2235, PGR119G0763, PGR142G2204, PGR142G2657, PGR142G2926

Protein modification > phosphorylation > TKL protein kinase superfamily > protein kinase (LRR-VII) (7):
PGR031G2554, PGR031G2828, PGR031G2876, PGR042G3826, PGR119G0835, PGR142G1455, PGR142G2978

Protein modification > phosphorylation > TKL protein kinase superfamily > LRR-VIII protein kinase families (19):
PGR042G2464 PGR042G1578 PGR031G0177 PGR031G2225 PGR031G3427 PGR042G1935 PGR031G2587 PGR042G3709 PGR031G1502 PGR031G0866 PGR083G2195 PGR083G2082 PGR004G2763 PGR083G2336 PGR083G0101 PGR102G2061 PGR004G2640 PGR031G3107 PGR083G0379

Protein modification > phosphorylation > TKL protein kinase superfamily > protein kinase (LRR-IX) (7):
PGR004G2679, PGR042G3084, PGR083G1802, PGR083G2175, PGR102G0503, PGR119G2004, PGR142G2402

Identifier: 18.4.1
Parent bin: Protein modification > phosphorylation
Child terms with annotated genes: Protein modification > phosphorylation > TKL protein kinase superfamily > protein kinase (LRR-I) (7); Protein modification > phosphorylation > TKL protein kinase superfamily > LRR-X protein kinase families (20); Protein modification > phosphorylation > TKL protein kinase superfamily > protein kinase (LRR-XI) (28); Protein modification > phosphorylation > TKL protein kinase superfamily > protein kinase (LRR-XII) (37); Protein modification > phosphorylation > TKL protein kinase superfamily > LRR-XIII protein kinase families (6); Protein modification > phosphorylation > TKL protein kinase superfamily > protein kinase (LRR-XIV) (2); Protein modification > phosphorylation > TKL protein kinase superfamily > protein kinase (LRR-XV) (5); Protein modification > phosphorylation > TKL protein kinase superfamily > protein kinase (CrlRLK1) (22); Protein modification > phosphorylation > TKL protein kinase superfamily > protein kinase (DUF26) (17); Protein modification > phosphorylation > TKL protein kinase superfamily > protein kinase (Extensin) (6); Protein modification > phosphorylation > TKL protein kinase superfamily > protein kinase (L-lectin) (24); Protein modification > phosphorylation > TKL protein kinase superfamily > protein kinase (LRR-II) (15); Protein modification > phosphorylation > TKL protein kinase superfamily > protein kinase (LRK10-1-like) (5); Protein modification > phosphorylation > TKL protein kinase superfamily > protein kinase (LysM) (12); Protein modification > phosphorylation > TKL protein kinase superfamily > protein kinase (PERK) (12); Protein modification > phosphorylation > TKL protein kinase superfamily > protein kinase (RKF3) (4); Protein modification > phosphorylation > TKL protein kinase superfamily > G-Lectin protein kinase families (63); Protein modification > phosphorylation > TKL protein kinase superfamily > protein kinase (WAK/WAKL) (24); Protein modification > phosphorylation > TKL protein kinase superfamily > protein kinase (Crinkly-like) (5); Protein modification > phosphorylation > TKL protein kinase superfamily > protein kinase (C-Lectin) (1); Protein modification > phosphorylation > TKL protein kinase superfamily > URK kinase families (5); Protein modification > phosphorylation > TKL protein kinase superfamily > protein kinase (LRR-III) (37); Protein modification > phosphorylation > TKL protein kinase superfamily > protein kinase (MAP3K-RAF) (42); Protein modification > phosphorylation > TKL protein kinase superfamily > MLK protein kinase families (5); Protein modification > phosphorylation > TKL protein kinase superfamily > protein kinase (PERK-related) (3); Protein modification > phosphorylation > TKL protein kinase superfamily > receptor-like protein kinase (RLCK-II) (1); Protein modification > phosphorylation > TKL protein kinase superfamily > receptor-like protein kinase (RLCK-IV) (6); Protein modification > phosphorylation > TKL protein kinase superfamily > receptor-like protein kinase (RLCK-V) (10); Protein modification > phosphorylation > TKL protein kinase superfamily > receptor-like protein kinase (RLCK-VI) (11); Protein modification > phosphorylation > TKL protein kinase superfamily > RLCK-VII receptor-like protein kinase families (48); Protein modification > phosphorylation > TKL protein kinase superfamily > RLCK-VIII receptor-like protein kinase families (6); Protein modification > phosphorylation > TKL protein kinase superfamily > RLCK-IX receptor-like protein kinase families (18); Protein modification > phosphorylation > TKL protein kinase superfamily > protein kinase (LRR-IV) (3); Protein modification > phosphorylation > TKL protein kinase superfamily > receptor-like protein kinase (RLCK-X) (2); Protein modification > phosphorylation > TKL protein kinase superfamily > receptor-like protein kinase (RLCK-XI) (3); Protein modification > phosphorylation > TKL protein kinase superfamily > receptor-like protein kinase (RLCK-XII) (9); Protein modification > phosphorylation > TKL protein kinase superfamily > receptor-like protein kinase (RLCK-XIII) (2); Protein modification > phosphorylation > TKL protein kinase superfamily > receptor-like protein kinase (RLCK-XV) (3); Protein modification > phosphorylation > TKL protein kinase superfamily > protein kinase (LRR-V) (6); Protein modification > phosphorylation > TKL protein kinase superfamily > LRR-VI protein kinase families (8); Protein modification > phosphorylation > TKL protein kinase superfamily > protein kinase (LRR-VII) (7); Protein modification > phosphorylation > TKL protein kinase superfamily > LRR-VIII protein kinase families (19); Protein modification > phosphorylation > TKL protein kinase superfamily > protein kinase (LRR-IX) (7)
